Oxidoreductases: acting on a peroxide as acceptor (EC 1.11) in the metabolic network rhea_METJA of Methanocaldococcus jannaschii (strain ATCC 43067 / DSM 2661 / JAL-1 / JCM 10045 / NBRC 100440) (Methanococcus jannaschii)

- thioredoxin-dependent peroxiredoxin: [thioredoxin]-dithiol + a hydroperoxide <=> [thioredoxin]-disulfide + an alcohol + H2O [generic compartment 1]. Genes: MJ_RS03925. EC 1.11.1.24
